Organism: Xylella fastidiosa M23. Proteins placed by automatic annotation (unreviewed entries).

Sub-pathway: L-histidine from 5-phospho-alpha-D-ribose 1-diphosphate
Step 3 of 9: phosphoribosyl-AMP cyclohydrolase (EC 3.5.4.19); phosphoribosyl-ATP diphosphatase (EC 3.6.1.31). Genes: hisI (XfasM23_1346, B2I5X5)
  1-(5-phospho-beta-D-ribosyl)-5'-AMP + H2O = 1-(5-phospho-beta-D-ribosyl)-5-[(5-phospho-beta-D-ribosylamino)methylideneamino]imidazole-4-carboxamide [RHEA:20049]
  1-(5-phospho-beta-D-ribosyl)-ATP + H2O = 1-(5-phospho-beta-D-ribosyl)-5'-AMP + diphosphate + H(+) [RHEA:22828]
Step 5 of 9: imidazole glycerol-phosphate synthase (EC 4.3.2.10); glutaminase (EC 3.5.1.2). Genes: hisH (XfasM23_1349, B2I5X8)
  5-[(5-phospho-1-deoxy-D-ribulos-1-ylimino)methylamino]-1-(5-phospho-beta-D-ribosyl)imidazole-4-carboxamide + L-glutamine = D-erythro-1-(imidazol-4-yl)glycerol 3-phosphate + 5-amino-1-(5-phospho-beta-D-ribosyl)imidazole-4-carboxamide + L-glutamate + H(+) [RHEA:24793]
  L-glutamine + H2O = L-glutamate + NH4(+) [RHEA:15889]
Step 9 of 9: histidinol dehydrogenase (EC 1.1.1.23). Genes: hisD (XfasM23_1352, B2I5Y1)
  L-histidinol + 2 NAD(+) + H2O = L-histidine + 2 NADH + 3 H(+) [RHEA:20641]

Pathway: L-histidine biosynthesis (amino-acid biosynthesis) in Xylella fastidiosa M23.
